# Nitrogen metabolism - Fervidobacterium islandicum
KEGG pathway fia00910
Organism: Fervidobacterium islandicum (Prokaryotes > Bacteria > Thermotogota > Fervidobacterium)
Genes are placed on KEGG's reference pathway by orthology. The organism may not use every step.
Class: Metabolism > Energy metabolism

[Reactions]
* Carbamoyl phosphate => Carbamate. ATP + Carbamate <=> ADP + Carbamoyl phosphate (R01395, EC 2.7.2.2). Catalysed by carbamate kinase: arcC (NA23_10430).
* Ammonia => L-Glutamine. ATP + L-Glutamate + Ammonia <=> ADP + Orthophosphate + L-Glutamine (R00253, EC 6.3.1.2). Catalysed by glutamine synthetase: NA23_03820, glnA (NA23_09350).
* L-Glutamate <=> Ammonia. L-Glutamate + NAD+ + H2O <=> 2-Oxoglutarate + Ammonia + NADH + H+ (R00243, EC 1.4.1.3). Catalysed by glutamate dehydrogenase (NAD(P)+): NA23_06835.
* L-Glutamate <=> Ammonia. L-Glutamate + NADP+ + H2O <=> 2-Oxoglutarate + Ammonia + NADPH + H+ (R00248, EC 1.4.1.13, 1.4.1.3). Catalysed by glutamate dehydrogenase (NAD(P)+): NA23_06835; glutamate synthase (NADPH) small chain: NA23_10135.
* L-Glutamine => L-Glutamate. 2 L-Glutamate + NADP+ <=> L-Glutamine + 2-Oxoglutarate + NADPH + H+ (R00114, EC 1.4.1.13). Catalysed by glutamate synthase (NADPH) small chain: NA23_10135.
* Hydroxylamine => Ammonia. Ammonia + NAD+ + H2O <=> Hydroxylamine + NADH + H+ (R00143, EC 1.7.99.1). Catalysed by hydroxylamine reductase: hcp (NA23_08110).
